Nicotinate and nicotinamide metabolism - Torulaspora globosa
KEGG pathway tgb00760
Organism: Torulaspora globosa (Eukaryotes > Fungi > Ascomycetes > Saccharomycetes)
Genes are placed on KEGG's reference pathway by orthology. The organism may not use every step.
Class: Metabolism > Metabolism of cofactors and vitamins

NAD biosynthesis, aspartate => quinolinate => NAD (module M00115, partly present):
1. L-Aspartate => Iminoaspartate. Reaction R00481 or R07410 or R07407. No gene is listed for this step.
2. Iminoaspartate => Quinolinate. Reaction R04292. No gene is listed for this step.
3. Quinolinate => Nicotinate D-ribonucleotide. Nicotinate D-ribonucleotide + Diphosphate + CO2 <=> Quinolinate + 5-Phospho-alpha-D-ribose 1-diphosphate (R03348, EC 2.4.2.19). Catalysed by nicotinate-nucleotide pyrophosphorylase (carboxylating): HG536_0D05930.
4. Nicotinate D-ribonucleotide <=> Deamino-NAD+. ATP + Nicotinate D-ribonucleotide <=> Diphosphate + Deamino-NAD+ (R03005, EC 2.7.7.1, 2.7.7.18). Catalysed by nicotinamide mononucleotide adenylyltransferase: HG536_0C03890; nicotinamide-nucleotide adenylyltransferase: HG536_0B00440.
5. Deamino-NAD+ => NAD+. ATP + Deamino-NAD+ + L-Glutamine + H2O <=> AMP + Diphosphate + NAD+ + L-Glutamate (R00257, EC 6.3.5.1). Catalysed by NAD+ synthase (glutamine-hydrolysing): HG536_0E02830.

Further reactions:
* Succinate semialdehyde => Succinate. Succinate semialdehyde + NAD+ + H2O <=> Succinate + NADH + H+ (R00713, EC 1.2.1.16). Catalysed by succinate-semialdehyde dehydrogenase / glutarate-semialdehyde dehydrogenase: HG536_0D02400, HG536_0G03020.
* Succinate semialdehyde => Succinate. Succinate semialdehyde + NADP+ + H2O <=> Succinate + NADPH + H+ (R00714, EC 1.2.1.16, 1.2.1.79). Catalysed by succinate-semialdehyde dehydrogenase / glutarate-semialdehyde dehydrogenase: HG536_0D02400, HG536_0G03020.
* Nicotinate D-ribonucleotide <=> Nicotinate. Nicotinate D-ribonucleotide + Diphosphate + ADP + Orthophosphate <=> Nicotinate + 5-Phospho-alpha-D-ribose 1-diphosphate + ATP + H2O + H+ (R01724, EC 6.3.4.21). Catalysed by nicotinate phosphoribosyltransferase: HG536_0A07260.
* Nicotinate D-ribonucleotide => Nicotinate D-ribonucleoside. Nicotinate D-ribonucleotide + H2O <=> Nicotinate D-ribonucleoside + Orthophosphate (R03346, EC 3.1.3.-). Catalysed by IMP and pyridine-specific 5'-nucleotidase: HG536_0A05190; pyrimidine and pyridine-specific 5'-nucleotidase: HG536_0D05660.
* Nicotinate D-ribonucleoside <=> Nicotinate. Nicotinate D-ribonucleoside + Orthophosphate <=> Nicotinate + alpha-D-Ribose 1-phosphate + H+ (R02295, EC 2.4.2.1). Catalysed by purine-nucleoside phosphorylase: HG536_0B05140.
* Nicotinate D-ribonucleoside => Nicotinate D-ribonucleotide. Nicotinate D-ribonucleotide + ADP <=> Nicotinate D-ribonucleoside + ATP (R03347, EC 2.7.1.173). Catalysed by nicotinamide/nicotinate riboside kinase: HG536_0D03020.
* Nicotinate D-ribonucleoside => Nicotinate. Nicotinate D-ribonucleoside + H2O <=> Nicotinate + D-Ribose (R10046, EC 3.2.2.3). Catalysed by uridine nucleosidase: HG536_0A05100.
* Deamino-NAD+ => Nicotinate D-ribonucleotide. Deamino-NAD+ + H2O <=> AMP + Nicotinate D-ribonucleotide (R03004, EC 3.6.1.22). Catalysed by NAD+ diphosphatase: HG536_0E05340.
* Nicotinamide => Nicotinate. Nicotinamide + H2O <=> Nicotinate + Ammonia (R01268, EC 3.5.1.19). Catalysed by nicotinamidase: HG536_0D04820.
* NAD+ => Nicotinamide D-ribonucleotide. NAD+ + H2O <=> AMP + Nicotinamide D-ribonucleotide (R00103, EC 3.6.1.22). Catalysed by NAD+ diphosphatase: HG536_0E05340.
* Nicotinamide D-ribonucleotide <=> NAD+. ATP + Nicotinamide D-ribonucleotide <=> Diphosphate + NAD+ (R00137, EC 2.7.7.1, 2.7.7.18). Catalysed by nicotinamide mononucleotide adenylyltransferase: HG536_0C03890; nicotinamide-nucleotide adenylyltransferase: HG536_0B00440.
* NAD+ => NADP+. ATP + NAD+ <=> ADP + NADP+ (R00104, EC 2.7.1.23). Catalysed by NAD+ kinase: HG536_0B04680.
* NAD+ => Nicotinamide. NAD+ + Histone N6-acetyl-L-lysine + H2O <=> Nicotinamide + Histone-L-lysine + O-Acetyl-ADP-ribose + H+ (R10633, EC 2.3.1.286). Catalysed by NAD-dependent protein deacetylase SIR2: HG536_0A06350, HG536_0B06250, HG536_0C00590, HG536_0G02540; NAD-dependent protein deacetylase sirtuin 5: HG536_0E01140.
* NAD+ => Nicotinamide. NAD+ + Protein N6-acetyl-L-lysine + H2O <=> Nicotinamide + Protein lysine + O-Acetyl-ADP-ribose + H+ (R10634, EC 2.3.1.286). Catalysed by NAD-dependent protein deacetylase SIR2: HG536_0A06350, HG536_0B06250, HG536_0C00590, HG536_0G02540; NAD-dependent protein deacetylase sirtuin 5: HG536_0E01140.
* Nicotinamide D-ribonucleotide => Nicotinamide-beta-riboside. Nicotinamide D-ribonucleotide + H2O <=> Nicotinamide-beta-riboside + Orthophosphate (R02323, EC 3.1.3.-). Catalysed by IMP and pyridine-specific 5'-nucleotidase: HG536_0A05190; pyrimidine and pyridine-specific 5'-nucleotidase: HG536_0D05660.
* Nicotinamide-beta-riboside => Nicotinamide. Nicotinamide-beta-riboside + H2O <=> Nicotinamide + D-Ribose (R01273, EC 3.2.2.3). Catalysed by uridine nucleosidase: HG536_0A05100.
* Nicotinamide-beta-riboside <=> Nicotinamide. Nicotinamide-beta-riboside + Orthophosphate <=> Nicotinamide + alpha-D-Ribose 1-phosphate (R02294, EC 2.4.2.1). Catalysed by purine-nucleoside phosphorylase: HG536_0B05140.
* Nicotinamide-beta-riboside => Nicotinamide D-ribonucleotide. ATP + Nicotinamide-beta-riboside <=> ADP + Nicotinamide D-ribonucleotide (R02324, EC 2.7.1.22). Catalysed by nicotinamide/nicotinate riboside kinase: HG536_0D03020.

Modules complete in this genome:
* NAD biosynthesis, tryptophan => quinolinate => NAD (M00912)
